Myo-inositol biosynthesis in Debaryomyces hansenii CBS767

Class: Polyol metabolism. Proteins placed by automatic annotation (unreviewed entries).

Sub-pathway: myo-inositol from D-glucose 6-phosphate
Step 1 of 2: inositol-3-phosphate synthase (EC 5.5.1.4). Genes: DEHA2G05962g (Q6BJ15)
  D-glucose 6-phosphate = 1D-myo-inositol 3-phosphate [RHEA:10716]
Step 2 of 2: inositol-phosphate phosphatase (EC 3.1.3.25). Genes: DEHA2F15928g (Q6BL69)
  a myo-inositol phosphate + H2O = myo-inositol + phosphate [RHEA:24056]
